Sulfur relay system - Penaeus vannamei (Pacific white shrimp)
KEGG pathway pvm04122
Organism: Penaeus vannamei (Pacific white shrimp) (Eukaryotes > Animals > other Arthropods > Crustaceans)
Genes are placed on KEGG's reference pathway by orthology. The organism may not use every step.
Class: Genetic Information Processing > Folding, sorting and degradation

## Interactions and regulation (reference wiring, genes placed by orthology)
- Key: -> activation, -| inhibition, => induced expression, =| repressed expression, --- binding, -+- dissociation, ..> indirect effect, -/- lost interaction, ... state change.
- Ctu1 -> Ctu2
- Nfs1 -> Uba4
- Urm1 -> Uba4
- 113802125 [MOCS2B]/113824601 [MOCS2B] --- Uba4

## Genes
- Nfs1 (113826837): cysteine desulfurase [K04487; EC 2.8.1.7]
- Urm1 (138860756): ubiquitin-related modifier 1 homolog [K12161]
- Uba4 (113809430): adenylyltransferase and sulfurtransferase MOCS3 isoform X2 [K11996; EC 2.7.7.80, 2.8.1.11]
- Ctu1 (113819727): cytoplasmic tRNA 2-thiolation protein 1 isoform X1 [K14168; EC 2.7.7.-]
- Ctu2 (113820975): cytoplasmic tRNA 2-thiolation protein 2 [K14169]
- 113802125: molybdopterin synthase catalytic subunit [K03635; EC 2.8.1.12]
- 113824601: molybdopterin synthase catalytic subunit [K03635; EC 2.8.1.12]
